One subsystem of EMBL GEMs Nocardia uniformis NBRC 13702, a genome-scale metabolic model of Nocardia uniformis NBRC 13702: 7 reactions and 8 genes.
The model file names no subsystems; reactions are grouped by the subsystem or pathway that their identifiers have in BiGG, VMH, KEGG or MetaCyc, so a group may be only a fragment of its pathway.

1. 4 hydroxyphenylacetate 3 monooxygenase nadh, EC 1.14.14.9
   H+ + Nicotinamide adenine dinucleotide - reduced + O2 + 4-Hydroxyphenylacetate → H2O + Nicotinamide adenine dinucleotide + 3-4-Dihydroxyphenylacetate  (cytosol)
   Genes: WP_067517458.1

2. 3 4 dihydroxyphenylacetate 2 3 dioxygenase, EC 1.13.11.15
   O2 + 3-4-Dihydroxyphenylacetate → H+ + 2-Hydroxy-5-carboxymethylmuconate-Semialdehyde  (cytosol)

3. 4 carboxy 2 hydroxymuconate 6 semialdehyde dehydrogenase, EC 1.2.1.60
   H2O + Nicotinamide adenine dinucleotide + 2-Hydroxy-5-carboxymethylmuconate-Semialdehyde → 2 H+ + Nicotinamide adenine dinucleotide - reduced + 5-Carboxymethyl-2-hydroxymuconate  (cytosol)
   Genes: WP_067528778.1 or WP_084521220.1

4. 5 carboxymethyl 2 hydroxymuconate delta isomerase, EC 5.3.3.10
   5-Carboxymethyl-2-hydroxymuconate → 5-Carboxy-2-oxohept-3-enedioate  (cytosol)

5. 5 carboxy 2 oxohept 3 enedioate decarboxylation
   H+ + 5-Carboxy-2-oxohept-3-enedioate → CO2 + 2-Hydroxyhepta-2-4-dienedioate  (cytosol)
   Genes: WP_067520264.1 or WP_067524875.1

6. 2hh24dd hydratase
   H2O + 2-Hydroxyhepta-2-4-dienedioate → 4-Hydroxy-2-ketopimelate  (cytosol)
   Genes: WP_067517388.1 or WP_067525651.1

7. 4h2kpi Lyase, EC 4.1.2.52
   4-Hydroxy-2-ketopimelate → Pyruvate + Succinic semialdehyde  (cytosol)
   Genes: WP_067522068.1

Genes: WP_067517388.1, WP_067525651.1, WP_067522068.1, WP_067528778.1, WP_084521220.1, WP_067517458.1, WP_067520264.1, WP_067524875.1

Subsystem: 4 hydroxyphenylacetate catabolism